Peptidoglycan biosynthesis in Luteimonas deserti

Class: Cell wall biogenesis. Proteins placed by automatic annotation (unreviewed entries).

Member: D-alanine--D-alanine ligase (EC 6.3.2.4). Genes: ddl (H0E82_08705, A0A7Z0U023)
  2 D-alanine + ATP = D-alanyl-D-alanine + ADP + phosphate + H(+) [RHEA:11224]
Member: UDP-N-acetylmuramate dehydrogenase (EC 1.3.1.98). Genes: murB (H0E82_15795, A0A7Z0QVL8)
  UDP-N-acetyl-alpha-D-muramate + NADP(+) = UDP-N-acetyl-3-O-(1-carboxyvinyl)-alpha-D-glucosamine + NADPH + H(+) [RHEA:12248]
Member: UDP-N-acetylmuramoyl-L-alanine--D-glutamate ligase (EC 6.3.2.9); UDP-N-acetylmuramoyl-L-alanine--L-glutamate ligase (EC 6.3.2.53). Genes: murD2 (H0E82_13115, A0A7Z0QTK5)
  UDP-N-acetyl-alpha-D-muramoyl-L-alanine + D-glutamate + ATP = UDP-N-acetyl-alpha-D-muramoyl-L-alanyl-D-glutamate + ADP + phosphate + H(+) [RHEA:16429]
  UDP-N-acetyl-alpha-D-muramoyl-L-alanine + L-glutamate + ATP = UDP-N-acetyl-alpha-D-muramoyl-L-alanyl-L-glutamate + ADP + phosphate + H(+) [RHEA:58816]
Member: UDP-N-acetylglucosamine 1-carboxyvinyltransferase (EC 2.5.1.7). Genes: murA (H0E82_12920, A0A7Z0TZQ1)
  phosphoenolpyruvate + UDP-N-acetyl-alpha-D-glucosamine = UDP-N-acetyl-3-O-(1-carboxyvinyl)-alpha-D-glucosamine + phosphate [RHEA:18681]
Member: UDP-N-acetylmuramate--L-alanine ligase (EC 6.3.2.8). Genes: murC (H0E82_08710, A0A7Z0QQB8)
  UDP-N-acetyl-alpha-D-muramate + L-alanine + ATP = UDP-N-acetyl-alpha-D-muramoyl-L-alanine + ADP + phosphate + H(+) [RHEA:23372]
Member: UDP-N-acetylmuramoyl-L-alanyl-D-glutamate--2,6-diaminopimelate ligase (EC 6.3.2.13). Genes: murE (H0E82_08730, A0A7Z0QQH9)
  UDP-N-acetyl-alpha-D-muramoyl-L-alanyl-D-glutamate + meso-2,6-diaminopimelate + ATP = UDP-N-acetyl-alpha-D-muramoyl-L-alanyl-gamma-D-glutamyl-meso-2,6-diaminopimelate + ADP + phosphate + H(+) [RHEA:23676]
Member: peptidoglycan glycosyltransferase (EC 2.4.99.28). Genes: rodA (H0E82_03120, A0A7Z0QQ41), mtgA (H0E82_06945, A0A7Z0QT15), ftsW (H0E82_08715, A0A7Z0QTN9), mrcB (H0E82_02280, A0A7Z0TX97), H0E82_08400 (A0A7Z0U004)
  [GlcNAc-(1->4)-Mur2Ac(oyl-L-Ala-gamma-D-Glu-L-Lys-D-Ala-D-Ala)](n)-di-trans,octa-cis-undecaprenyl diphosphate + beta-D-GlcNAc-(1->4)-Mur2Ac(oyl-L-Ala-gamma-D-Glu-L-Lys-D-Ala-D-Ala)-di-trans,octa-cis-undecaprenyl diphosphate = [GlcNAc-(1->4)-Mur2Ac(oyl-L-Ala-gamma-D-Glu-L-Lys-D-Ala-D-Ala)](n+1)-di-trans,octa-cis-undecaprenyl diphosphate + di-trans,octa-cis-undecaprenyl diphosphate + H(+) [RHEA:23708]
Member: UDP-N-acetylmuramoyl-tripeptide--D-alanyl-D-alanine ligase (EC 6.3.2.10). Genes: murF (H0E82_08725, A0A7Z0QQ86)
  D-alanyl-D-alanine + UDP-N-acetyl-alpha-D-muramoyl-L-alanyl-gamma-D-glutamyl-meso-2,6-diaminopimelate + ATP = UDP-N-acetyl-alpha-D-muramoyl-L-alanyl-gamma-D-glutamyl-meso-2,6-diaminopimeloyl-D-alanyl-D-alanine + ADP + phosphate + H(+) [RHEA:28374]
Member: phospho-N-acetylmuramoyl-pentapeptide-transferase (EC 2.7.8.13). Genes: mraY (H0E82_08720, A0A7Z0QQ92)
  UDP-N-acetyl-alpha-D-muramoyl-L-alanyl-gamma-D-glutamyl-meso-2,6-diaminopimeloyl-D-alanyl-D-alanine + di-trans,octa-cis-undecaprenyl phosphate = di-trans,octa-cis-undecaprenyl diphospho-N-acetyl-alpha-D-muramoyl-L-alanyl-D-glutamyl-meso-2,6-diaminopimeloyl-D-alanyl-D-alanine + UMP [RHEA:28386]
Member: undecaprenyldiphospho-muramoylpentapeptide beta-N-acetylglucosaminyltransferase (EC 2.4.1.227). Genes: murG (H0E82_05030, A0A7Z0QQ45)
  di-trans,octa-cis-undecaprenyl diphospho-N-acetyl-alpha-D-muramoyl-L-alanyl-D-glutamyl-meso-2,6-diaminopimeloyl-D-alanyl-D-alanine + UDP-N-acetyl-alpha-D-glucosamine = di-trans,octa-cis-undecaprenyl diphospho-[N-acetyl-alpha-D-glucosaminyl-(1->4)]-N-acetyl-alpha-D-muramoyl-L-alanyl-D-glutamyl-meso-2,6-diaminopimeloyl-D-alanyl-D-alanine + UDP + H(+) [RHEA:31227]
Member: UDP-N-acetyl-alpha-D-muramoyl-L-alanyl-L-glutamate epimerase (EC 5.1.1.23). Genes: murL (H0E82_13110, A0A7Z0QTW2)
  UDP-N-acetyl-alpha-D-muramoyl-L-alanyl-L-glutamate + ATP + H2O = UDP-N-acetyl-alpha-D-muramoyl-L-alanyl-D-glutamate + AMP + diphosphate + H(+) [RHEA:58812]
Other members. Genes: ftsI (H0E82_08735, A0A7Z0QRK1), murJ (H0E82_14365, A0A7Z0QTT3), H0E82_03135 (A0A7Z0TXF9), H0E82_12220 (A0A7Z0TZK3)
